L-leucine biosynthesis in Meridianimarinicoccus roseus

Class: Amino-acid biosynthesis. Proteins placed by automatic annotation (unreviewed entries).

Sub-pathway: L-leucine from 3-methyl-2-oxobutanoate
Step 1 of 4: 2-isopropylmalate synthase (EC 2.3.3.13). Genes: leuA (DKT77_12015, A0A2V2LAG1)
  3-methyl-2-oxobutanoate + acetyl-CoA + H2O = (2S)-2-isopropylmalate + CoA + H(+) [RHEA:21524]
Step 2 of 4: 3-isopropylmalate dehydratase (EC 4.2.1.33). Genes: leuC (DKT77_15005, A0A2V2L9F1), leuD (DKT77_15015, A0A2V2LFC6)
  (2R,3S)-3-isopropylmalate = (2S)-2-isopropylmalate [RHEA:32287]
Step 3 of 4: 3-isopropylmalate dehydrogenase (EC 1.1.1.85). Genes: leuB (DKT77_15025, A0A2V2L8Y6)
  (2R,3S)-3-isopropylmalate + NAD(+) = 4-methyl-2-oxopentanoate + CO2 + NADH [RHEA:32271]
Step 4 of 4: branched-chain-amino-acid transaminase (EC 2.6.1.42). Genes: ilvE (DKT77_15070, A0A2V2LF93)
  L-valine + 2-oxoglutarate = 3-methyl-2-oxobutanoate + L-glutamate [RHEA:24813]
  L-leucine + 2-oxoglutarate = 4-methyl-2-oxopentanoate + L-glutamate [RHEA:18321]
  L-isoleucine + 2-oxoglutarate = (S)-3-methyl-2-oxopentanoate + L-glutamate [RHEA:24801]
